# Multi-process regulation > phosphatidylinositol and inositol phosphate system > biosynthesis > phosphatidylinositol kinase activities > phosphatidylinositol 3,5-bisphosphate biosynthesis scaffold protein (VAC14)

Organism: Prasinoderma coloniale
Source: MapMan bin assignment (PLAZA 5.0)

Genes assigned to this bin (1):
- PRCOL_00002290

Identifier: 27.5.1.4.5
Parent bin: Multi-process regulation > phosphatidylinositol and inositol phosphate system > biosynthesis > phosphatidylinositol kinase activities
